2-deoxy-D-ribose 1-phosphate degradation in Meira miltonrushii

Class: Carbohydrate degradation. Proteins placed by automatic annotation (unreviewed entries).

Sub-pathway: D-glyceraldehyde 3-phosphate and acetaldehyde from 2-deoxy-alpha-D-ribose 1-phosphate
Step 2 of 2: deoxyribose-phosphate aldolase (EC 4.1.2.4). Genes: FA14DRAFT_120775 (A0A316VEV1)
  2-deoxy-D-ribose 5-phosphate = D-glyceraldehyde 3-phosphate + acetaldehyde [RHEA:12821]
